Reactions without an EC number in the metabolic network rhea_YARLI of Yarrowia lipolytica (strain CLIB 122 / E 150) (Yeast) (Candida lipolytica)

- L-lysyl-[histone] + S-adenosyl-L-methionine <=> N(6)-methyl-L-lysyl-[histone] + S-adenosyl-L-homocysteine [generic compartment 1]. Genes: SET5
- a ubiquinone + NADH <=> a ubiquinol + NAD(+) [generic compartment 1]. Genes: NDH2
- N(6)-(2-hydroxyisobutanoyl)-L-lysyl-[protein] + CoA <=> L-lysyl-[protein] + 2-hydroxyisobutanoyl-CoA [generic compartment 1]. Genes: ESA1
- a ribonucleotide in rRNA + S-adenosyl-L-methionine <=> a 2'-O-methylribonucleotide in rRNA + S-adenosyl-L-homocysteine [generic compartment 1]. Genes: SPB1
- uridine in snRNA <=> pseudouridine in snRNA [generic compartment 1]. Genes: PUS1
- N(6)-(2E)-butenoyl-L-lysyl-[protein] + CoA <=> L-lysyl-[protein] + (2E)-butenoyl-CoA [generic compartment 1]. Genes: ESA1
- a uridine in tRNA <=> a pseudouridine in tRNA [generic compartment 1]. Genes: PUS1
- a uridine in mRNA <=> a pseudouridine in mRNA [generic compartment 1]. Genes: PUS1
- N(6),N(6)-dimethyl-L-lysyl(4)-[histone H3] + S-adenosyl-L-homocysteine <=> N(6)-methyl-L-lysyl(4)-[histone H3] + S-adenosyl-L-methionine [generic compartment 1]. Genes: SET1
- N(6),N(6),N(6)-trimethyl-L-lysyl(4)-[histone H3] + S-adenosyl-L-homocysteine <=> N(6),N(6)-dimethyl-L-lysyl(4)-[histone H3] + S-adenosyl-L-methionine [generic compartment 1]. Genes: SET1
- a 5'-end phospho-ribonucleoside in mRNA + NAD(+) <=> a 5'-end NAD(+)-phospho-ribonucleoside in mRNA + H2O [generic compartment 1]. Genes: RAI1
- a 5'-end phospho-ribonucleoside in mRNA + a (N(7)-methyl 5'-triphosphoguanosine)-nucleoside <=> a 5'-end (N(7)-methyl 5'-triphosphoguanosine)-ribonucleoside-ribonucleotide in mRNA + H2O [generic compartment 1]. Genes: RAI1
- a 1,2-diacyl-sn-glycero-3-phosphoethanolamine + [protein]-C-terminal L-amino acid-glycine <=> [protein]-C-terminal L-amino acid-glycyl-phosphatidylethanolamide + H2O [generic compartment 1]. Genes: ATG4
- NADP(+) + 2 reduced [2Fe-2S]-[protein] <=> NADPH + 2 oxidized [2Fe-2S]-[protein] [generic compartment 1]. Genes: TAH18
- a uridine in mRNA + NADH <=> NAD(+) + a 5,6-dihydrouridine in mRNA [generic compartment 1]. Genes: DUS3
- a uridine in mRNA + NADPH <=> NADP(+) + a 5,6-dihydrouridine in mRNA [generic compartment 1]. Genes: DUS3
- NADH + 2 Fe(3+)-[Dph3] <=> NAD(+) + 2 Fe(2+)-[Dph3] [generic compartment 1]. Genes: CBR1
- [3Fe-4S](1+)-[protein] + Fe(2+)-[Dph3] <=> [3Fe-4S](0)-[protein] + Fe(3+)-[Dph3] [generic compartment 1]. Genes: DPH3
- NADH + 2 [3Fe-4S](0)-[protein] + 2 Fe(2+)-[Dph3] <=> NAD(+) + 2 unnamed compound MNXM1532155 (id of the beta release) + 2 unnamed compound MNXM1532156 (id of the beta release) [generic compartment 1]. Genes: DPH3
- a 5'-end phospho-ribonucleoside in mRNA + diphosphate <=> a 5'-end triphospho-ribonucleoside in mRNA + H2O [generic compartment 1]. Genes: RAI1
- [protein]-peptidylproline (omega=0) <=> [protein]-peptidylproline (omega=180) [generic compartment 1]. Genes: CWC27 or FPR2 or FPR3 or FPR1 or CPR2 or CPR6 or RRD1 or RRD2
